Enzyme classification > EC_1 oxidoreductases > EC_1.3 oxidoreductase acting on CH-CH group of donor
Asparagus officinalis, MapMan bin assignment (PLAZA 5.0)

Identifier: 50.1.3
Parent bin: Enzyme classification > EC_1 oxidoreductases

Genes assigned to this bin (26):
- evm.TU.AsparagusV1_09.387.V1.1
- evm.TU.AsparagusV1_01.2454.V1.1
- evm.TU.AsparagusV1_03.436.V1.1
- evm.TU.AsparagusV1_04.3330.V1.1
- evm.TU.AsparagusV1_05.587.V1.1
- evm.TU.AsparagusV1_06.1843.V1.1
- evm.TU.AsparagusV1_07.3350.V1.1
- evm.TU.AsparagusV1_01.2459.V1.1
- evm.TU.AsparagusV1_06.290.V1.1
- evm.TU.AsparagusV1_06.645.V1.1
- evm.TU.AsparagusV1_09.520.V1.1
- evm.TU.AsparagusV1_01.3285.V1.1
- evm.TU.AsparagusV1_Unassigned.141.V1.1
- evm.TU.AsparagusV1_04.3277.V1.1
- evm.TU.AsparagusV1_Unassigned.332.V1.1
- evm.TU.AsparagusV1_Unassigned.847.V1.1
- evm.TU.AsparagusV1_06.638.V1.1
- evm.TU.AsparagusV1_04.2629.V1.1
- evm.TU.AsparagusV1_02.559.V1.1
- evm.TU.AsparagusV1_05.2657.V1.1
- evm.TU.AsparagusV1_08.118.V1.1
- evm.TU.AsparagusV1_03.435.V1.1
- evm.TU.AsparagusV1_01.2708.V1.1
- evm.TU.AsparagusV1_02.500.V1.1
- evm.TU.AsparagusV1_04.2803.V1.1
- evm.TU.AsparagusV1_02.581.V1.1
